Lysine metabolism in Anaerostipes hadrus ERR2221199
Subsystem of AGORA2 Anaerostipes hadrus ERR2221199, a genome-scale metabolic model of Anaerostipes hadrus ERR2221199, version 2.01. It holds 5 reactions and 4 genes.

1. N-acetyl-L,L-diaminopimelate deacetylase (DAPDA), EC 3.5.1.47
   H2O + N6-Acetyl-LL-2,6-diaminoheptanedioate ⇌ LL-2,6-Diaminoheptanedioate + Acetate  (cytosol)
   Genes: ERR2221199.contigs.RAST.CDS.925
   MetaNetX MNXR6536

2. L,L-diaminopimelate aminotransferase (26DAPLLAT), EC 2.6.1.83
   LL-2,6-Diaminoheptanedioate + 2-Oxoglutarate ⇌ L-glutamate + H2O + H+ + 2,3,4,5-Tetrahydrodipicolinate  (cytosol)
   Genes: ERR2221199.contigs.RAST.CDS.1638
   MetaNetX MNXR33992

3. diaminopimelate epimerase (DAPE), EC 5.1.1.7
   LL-2,6-Diaminoheptanedioate ⇌ meso-2,6-Diaminoheptanedioate  (cytosol)
   Genes: ERR2221199.contigs.RAST.CDS.2442
   MetaNetX MNXR1432

4. diaminopimelate decarboxylase (DAPDC), EC 4.1.1.20
   meso-2,6-Diaminoheptanedioate + H+ → CO2 + L-lysine  (cytosol)
   Genes: ERR2221199.contigs.RAST.CDS.1179
   MetaNetX MNXR1430

5. L-2-Amino-6-oxopimelate conversion to 2,3,4,5-Tetrahydrodipicolinate (spontaneous) (L2A6ODs)
   L-2-Amino-6-oxopimelate → H2O + H+ + 2,3,4,5-Tetrahydrodipicolinate  (cytosol)
   MetaNetX MNXR15641